AMP biosynthesis via de novo pathway in Saccharothrix texasensis

Class: Purine metabolism. Proteins placed by automatic annotation (unreviewed entries).

Sub-pathway: AMP from IMP
Step 1 of 2: adenylosuccinate synthase (EC 6.3.4.4). Genes: purA (EDD40_0802, A0A3N1GZ90), purA (EDD40_4917, A0A3N1HAP0)
  IMP + L-aspartate + GTP = N(6)-(1,2-dicarboxyethyl)-AMP + GDP + phosphate + 2 H(+) [RHEA:15753]
Step 2 of 2: adenylosuccinate lyase (EC 4.3.2.2). Genes: EDD40_4944 (A0A3N1HAL5)
  N(6)-(1,2-dicarboxyethyl)-AMP = fumarate + AMP [RHEA:16853]
  (2S)-2-[5-amino-1-(5-phospho-beta-D-ribosyl)imidazole-4-carboxamido]succinate = 5-amino-1-(5-phospho-beta-D-ribosyl)imidazole-4-carboxamide + fumarate [RHEA:23920]
